Organism: Limimaricola pyoseonensis. Proteins placed by automatic annotation (unreviewed entries).

Sub-pathway: L-seryl-tRNA(Sec) from L-serine and tRNA(Sec)
Step 1 of 1: serine--tRNA ligase (EC 6.1.1.11). Genes: serS (SAMN04488567_0648, A0A1G6ZTZ1)
  tRNA(Ser) + L-serine + ATP = L-seryl-tRNA(Ser) + AMP + diphosphate + H(+) [RHEA:12292]
  tRNA(Sec) + L-serine + ATP = L-seryl-tRNA(Sec) + AMP + diphosphate + H(+) [RHEA:42580]

Pathway: selenocysteinyl-tRNA(Sec) biosynthesis (aminoacyl-trna biosynthesis) in Limimaricola pyoseonensis.
